Protein export - Exiguobacterium profundum
KEGG pathway epf03060
Organism: Exiguobacterium profundum (Prokaryotes > Bacteria > Bacilli > Exiguobacterium)
Genes are placed on KEGG's reference pathway by orthology. The organism may not use every step.
Class: Genetic Information Processing > Folding, sorting and degradation

[Genes]
- secY (OE059_00735): preprotein translocase subunit SecY [K03076]
- secE (OE059_00560): preprotein translocase subunit SecE [K03073]
- secG (OE059_04410): preprotein translocase subunit SecG [K03075]
- yajC (OE059_10165): preprotein translocase subunit YajC [K03210]
- yidC (OE059_15010): membrane protein insertase YidC [K03217]
- secA (OE059_04190): preprotein translocase subunit SecA [K03070; EC 7.4.2.8]
- secA2 (OE059_04500): accessory Sec system translocase SecA2 [K03070; EC 7.4.2.8]
- ffh (OE059_09170): signal recognition particle protein [K03106; EC 3.6.5.4]
- ftsY (OE059_09180): signal recognition particle-docking protein FtsY [K03110]
- tatA (OE059_13320): twin-arginine translocase TatA/TatE family subunit [K03116]
- tatC (OE059_13315): twin-arginine translocase subunit TatC [K03118]
- lepB (OE059_09145): signal peptidase I [K03100; EC 3.4.21.89]
- lspA (OE059_09395): signal peptidase II [K03101; EC 3.4.23.36]
